# Base excision repair - Aquifex aeolicus
KEGG pathway aae03410
Organism: Aquifex aeolicus (Prokaryotes > Bacteria > Aquificota > Aquifex)
Projected from a reference pathway through KEGG orthologs, so not all of it need apply to this organism.
Class: Genetic Information Processing > Replication and repair

Base excision repair (BER) is the predominant DNA damage repair pathway for the processing of small base lesions, derived from oxidation and alkylation damages. BER is normally defined as DNA repair initiated by lesion-specific DNA glycosylases and completed by either of the two sub-pathways: short-patch BER where only one nucleotide is replaced and long-patch BER where 2-13 nucleotides are replaced. Each sub-pathway of BER relies on the formation of protein complexes that assemble at the site of the DNA lesion and facilitate repair in a coordinated fashion. This process of complex formation appears to provide an increase in specificity and efficiency to the BER pathway, thereby facilitating the maintenance of genome integrity by preventing the accumulation of highly toxic repair intermediates.

## Genes
mutY1 (aq_282): endonuclease III [K10773; EC 3.2.2.-, 4.2.99.18]
mutY3 (aq_496): endonuclease III [K10773; EC 3.2.2.-, 4.2.99.18]
dplF (aq_1693): N-terminus of phage SPO1 DNA polymerase [K21929; EC 3.2.2.27]
nfo (aq_1629): deoxyribonuclease IV [K01151; EC 3.1.21.2]
recJ (aq_2155): single-strand-DNA-specific exonuclease RecJ [K07462; EC 3.1.-.-]
ligA (aq_633): DNA ligase (NAD dependent) [K01972; EC 6.5.1.2]
